Ubiquitin mediated proteolysis - Porcisia hertigi
KEGG pathway phet04120
Organism: Porcisia hertigi (Eukaryotes > Protists > Euglenozoa > Kinetoplasts)
Derived from the reference map by orthology, which does not show that the pathway is active here.
Class: Genetic Information Processing > Folding, sorting and degradation

Protein ubiquitination plays an important role in eukaryotic cellular processes. It mainly functions as a signal for 26S proteasome dependent protein degradation. The addition of ubiquitin to proteins being degraded is performed by a reaction cascade consisting of three enzymes, named E1 (ubiquitin activating enzyme), E2 (ubiquitin conjugating enzyme), and E3 (ubiquitin ligase). Each E3 has specificity to its substrate, or proteins to be targeted by ubiquitination. Many E3s are discovered in eukaryotes and they are classified into four types: HECT type, U-box type, single RING-finger type, and multi-subunit RING-finger type. Multi-subunit RING-finger E3s are exemplified by cullin-Rbx E3s and APC/C. They consist of a RING-finger-containing subunit (RBX1 or RBX2) that functions to bind E2s, a scaffold-like cullin molecule, adaptor proteins, and a target recognizing subunit that binds substrates.

Genes
* JKF63_02458 (94288560): ubiquitin-conjugating enzyme E2 R [K02207; EC 2.3.2.23]
* JKF63_03922 (94289996): ubiquitin-large subunit ribosomal protein L40e [K02927]
* JKF63_06880 (94292905): ubiquitin-large subunit ribosomal protein L40e [K02927]
* JKF63_00056 (94286186): ubiquitin-small subunit ribosomal protein S27Ae [K02977]
* JKF63_06774 (94292800): ubiquitin-small subunit ribosomal protein S27Ae [K02977]
* JKF63_07061 (94293082): S-phase kinase-associated protein 1 [K03094]
* JKF63_01306 (94287430): ubiquitin-activating enzyme E1 [K03178; EC 6.2.1.45]
* JKF63_04832 (94290881): ubiquitin-activating enzyme E1 [K03178; EC 6.2.1.45]
* JKF63_02982 (94289082): anaphase-promoting complex subunit 1 [K03348]
* JKF63_01376 (94287500): anaphase-promoting complex subunit 2 [K03349]
* JKF63_02867 (94288968): anaphase-promoting complex subunit 6 [K03353]
* JKF63_07507 (94293521): anaphase-promoting complex subunit 8 [K03355]
* JKF63_07232 (94293249): anaphase-promoting complex subunit 10 [K03357]
* JKF63_01449 (94287573): anaphase-promoting complex subunit 11 [K03358]
* JKF63_05270 (94291315): anaphase-promoting complex subunit 11 [K03358]
* JKF63_04976 (94291023): E3 ubiquitin-protein ligase RBX1 [K03868; EC 2.3.2.32]
* JKF63_05643 (94291677): E3 ubiquitin-protein ligase RBX1 [K03868; EC 2.3.2.32]
* JKF63_01685 (94287808): ubiquitin-conjugating enzyme E2 J2 [K04554; EC 2.3.2.23]
* JKF63_05696 (94291729): ubiquitin-conjugating enzyme E2 C [K06688; EC 2.3.2.23]
* JKF63_01122 (94287248): ubiquitin-conjugating enzyme E2 D [K06689; EC 2.3.2.23]
* JKF63_00360 (94286489): ubiquitin B/C [K08770]
* JKF63_04388 (94290451): ubiquitin-conjugating enzyme E2 B [K10574; EC 2.3.2.23]
* JKF63_02431 (94288533): ubiquitin-conjugating enzyme E2 H [K10576; EC 2.3.2.23]
* JKF63_07580 (94293593): ubiquitin-conjugating enzyme E2 I [K10577]
* JKF63_05654 (94291687): ubiquitin-conjugating enzyme E2 M [K10579; EC 2.3.2.34]
* JKF63_07260 (94293277): ubiquitin-conjugating enzyme E2 N [K10580; EC 2.3.2.23]
* JKF63_02309 (94288426): ubiquitin-conjugating enzyme E2 S [K10583; EC 2.3.2.23]
* JKF63_01242 (94287367): E3 ubiquitin-protein ligase TRIP12 [K10590; EC 2.3.2.26]
* JKF63_02471 (94288573): E3 ubiquitin-protein ligase TRIP12 [K10590; EC 2.3.2.26]
* JKF63_04966 (94291014): pre-mRNA-processing factor 19 [K10599; EC 2.3.2.27]
* JKF63_06172 (94292200): E3 ubiquitin-protein ligase synoviolin [K10601; EC 2.3.2.27]
* JKF63_03453 (94289533): ubiquitin-like 1-activating enzyme E1 A [K10684; EC 6.2.1.45]
* JKF63_02796 (94288897): ubiquitin-like 1-activating enzyme E1 B [K10685; EC 6.2.1.45]
